Menaquinone biosynthesis in Cryptosporangium aurantiacum

Class: Quinol/quinone metabolism. Proteins placed by automatic annotation (unreviewed entries).

Sub-pathway: menaquinol from 1,4-dihydroxy-2-naphthoate
Step 2 of 2: demethylmenaquinone methyltransferase (EC 2.1.1.163). Genes: menG (SAMN05443668_112109, A0A1M7RGX0)
  a 2-demethylmenaquinol + S-adenosyl-L-methionine = a menaquinol + S-adenosyl-L-homocysteine + H(+) [RHEA:42640]

Not placed at a step:
Member: futalosine hydrolase (EC 3.2.2.26). Genes: mqnB (SAMN05443668_102363, A0A1M7N0R8)
  futalosine + H2O = dehypoxanthine futalosine + hypoxanthine [RHEA:25904]
Member: aminodeoxyfutalosine synthase (EC 2.5.1.120). Genes: mqnE (SAMN05443668_112122, A0A1M7RH74)
  3-[(1-carboxyvinyl)-oxy]benzoate + S-adenosyl-L-methionine + H2O = 6-amino-6-deoxyfutalosine + hydrogencarbonate + L-methionine + H(+) [RHEA:33075]
Member: cyclic dehypoxanthinyl futalosine synthase (EC 1.21.98.1). Genes: mqnC (SAMN05443668_112114, A0A1M7RGY3)
  dehypoxanthine futalosine + S-adenosyl-L-methionine = cyclic dehypoxanthinylfutalosinate + 5'-deoxyadenosine + L-methionine + H(+) [RHEA:33083]
Member: 5,8-dihydroxy-2-naphthoate synthase (EC 4.1.99.29). Genes: mqnD (SAMN05443668_102364, A0A1M7N0Z4)
  cyclic dehypoxanthinylfutalosinate = 1,4-dihydroxy-6-naphthoate + dihydroxyacetone [RHEA:33087]
Member: chorismate dehydratase (EC 4.2.1.151). Genes: mqnA (SAMN05443668_112117, A0A1M7RHD9)
  chorismate = 3-[(1-carboxyvinyl)-oxy]benzoate + H2O [RHEA:40051]
